Organism: Setaria viridis
Source: MapMan bin assignment (PLAZA 5.0)

Genes assigned to this bin (2):
- LOC117849519 (cell division protein FtsZ homolog 2-2, chloroplastic)
- LOC117853828 (cell division protein FtsZ homolog 2-1, chloroplastic)

MapMan bin: Cell cycle organisation > organelle division > plastid division > FtsZ prokaryotic-tubulin filaments > component FtsZ2
Identifier: 13.6.1.1.2
Parent bin: Cell cycle organisation > organelle division > plastid division > FtsZ prokaryotic-tubulin filaments
